Organism: Paenirhodobacter enshiensis. Proteins placed by automatic annotation (unreviewed entries).

Sub-pathway: protoheme from protoporphyrin-IX
Step 1 of 1: protoporphyrin ferrochelatase (EC 4.98.1.1); coproporphyrin ferrochelatase (EC 4.99.1.9). Genes: hemH (CG50_11190, A0A086Y3D1)
  heme b + 2 H(+) = protoporphyrin IX + Fe(2+) [RHEA:22584]
  Fe-coproporphyrin III + 2 H(+) = coproporphyrin III + Fe(2+) [RHEA:49572]

Pathway: protoheme biosynthesis (porphyrin-containing compound metabolism) in Paenirhodobacter enshiensis.
